Organism: Petunia axillaris
Source: MapMan bin assignment (PLAZA 5.0)

Genes assigned to this bin (1):
- Peaxi162Scf00071g00258

MapMan bin: RNA biosynthesis > organelle machinery > RNA polymerase activities > plastid-encoded RNA polymerase (PEP) complex > essential co-factor components > component PAP1/TAC3
Identifier: 15.6.1.2.2.1
Parent bin: RNA biosynthesis > organelle machinery > RNA polymerase activities > plastid-encoded RNA polymerase (PEP) complex > essential co-factor components
